Ribosome - Acetobacter persici
KEGG pathway aper03010
Organism: Acetobacter persici (Prokaryotes > Bacteria > Alphaproteobacteria > Acetobacter)
Derived from the reference map by orthology, which does not show that the pathway is active here.
Class: Genetic Information Processing > Translation

Genes
- A0U91_00765: 16S ribosomal RNA [K01977]
- A0U91_09305: 16S ribosomal RNA [K01977]
- A0U91_09820: 16S ribosomal RNA [K01977]
- A0U91_13925: 16S ribosomal RNA [K01977]
- A0U91_00780: 23S ribosomal RNA [K01980]
- A0U91_09320: 23S ribosomal RNA [K01980]
- A0U91_09835: 23S ribosomal RNA [K01980]
- A0U91_13940: 23S ribosomal RNA [K01980]
- rrf (A0U91_00785): 5S ribosomal RNA [K01985]
- rrf (A0U91_09325): 5S ribosomal RNA [K01985]
- rrf (A0U91_09840): 5S ribosomal RNA [K01985]
- rrf (A0U91_13945): 5S ribosomal RNA [K01985]
- A0U91_08755: 30S ribosomal protein S1 [K02945]
- A0U91_12340: 30S ribosomal protein S2 [K02967]
- A0U91_03570: 30S ribosomal protein S3 [K02982]
- A0U91_02985: 30S ribosomal protein S4 [K02986]
- A0U91_03515: 30S ribosomal protein S5 [K02988]
- A0U91_03270: 30S ribosomal protein S6 [K02990]
- A0U91_03615: 30S ribosomal protein S7 [K02992]
- A0U91_03530: 30S ribosomal protein S8 [K02994]
- A0U91_07365: 30S ribosomal protein S9 [K02996]
- rpsJ (A0U91_03605): 30S ribosomal protein S10 [K02946]
- A0U91_03485: 30S ribosomal protein S11 [K02948]
- A0U91_03620: 30S ribosomal protein S12 [K02950]
- A0U91_03490: 30S ribosomal protein S13 [K02952]
- A0U91_03535: 30S ribosomal protein S14 [K02954]
- A0U91_09680: 30S ribosomal protein S15 [K02956]
- A0U91_13345: 30S ribosomal protein S16 [K02959]
- A0U91_03555: 30S ribosomal protein S17 [K02961]
- A0U91_03265: 30S ribosomal protein S18 [K02963]
- A0U91_03580: 30S ribosomal protein S19 [K02965]
- A0U91_01960: 30S ribosomal protein S20 [K02968]
- A0U91_13385: 30S ribosomal protein S21 [K02970]
- A0U91_03645: 50S ribosomal protein L1 [K02863]
- rplB (A0U91_03585): 50S ribosomal protein L2 [K02886]
- A0U91_03600: 50S ribosomal protein L3 [K02906]
- A0U91_03595: 50S ribosomal protein L4 [K02926]
- A0U91_03540: 50S ribosomal protein L5 [K02931]
- A0U91_03525: 50S ribosomal protein L6 [K02933]
- A0U91_03260: 50S ribosomal protein L9 [K02939]
- A0U91_03640: 50S ribosomal protein L10 [K02864]
- A0U91_03650: 50S ribosomal protein L11 [K02867]
- A0U91_03635: 50S ribosomal protein L7/L12 [K02935]
- A0U91_07370: 50S ribosomal protein L13 [K02871]
- A0U91_03550: 50S ribosomal protein L14 [K02874]
- A0U91_03505: 50S ribosomal protein L15 [K02876]
- A0U91_03565: 50S ribosomal protein L16 [K02878]
- A0U91_03475: 50S ribosomal protein L17 [K02879]
- A0U91_03520: 50S ribosomal protein L18 [K02881]
- A0U91_13360: 50S ribosomal protein L19 [K02884]
- rplT (A0U91_03045): 50S ribosomal protein L20 [K02887]
- A0U91_12655: 50S ribosomal protein L21 [K02888]
- A0U91_03575: 50S ribosomal protein L22 [K02890]
- A0U91_03590: 50S ribosomal protein L23 [K02892]
- A0U91_03545: 50S ribosomal protein L24 [K02895]
- A0U91_06210: 50S ribosomal protein L25/general stress protein Ctc [K02897]
- A0U91_13600: 50S ribosomal protein L28 [K02902]
- A0U91_03560: 50S ribosomal protein L29 [K02904]
- A0U91_03510: 50S ribosomal protein L30 [K02907]
- A0U91_02910: 50S ribosomal protein L31 [K02909]
- A0U91_13425: 50S ribosomal protein L32 [K02911]
- A0U91_02695: 50S ribosomal protein L33 [K02913]
- rpmH (A0U91_04880): 50S ribosomal protein L34 [K02914]
- A0U91_03050: 50S ribosomal protein L35 [K02916]
